Heme O biosynthesis in Sediminicurvatus halobius

Class: Porphyrin-containing compound metabolism. Proteins placed by automatic annotation (unreviewed entries).

Sub-pathway: heme O from protoheme
Step 1 of 1: heme o synthase (EC 2.5.1.141). Genes: cyoE (DEM34_13915, A0A2U2MY69)
  heme b + (2E,6E)-farnesyl diphosphate + H2O = Fe(II)-heme o + diphosphate [RHEA:28070]
